Glycosylphosphatidylinositol (GPI)-anchor biosynthesis - Triticum aestivum (bread wheat)
KEGG pathway taes00563
Organism: Triticum aestivum (bread wheat) (Eukaryotes > Plants > Monocots > Grass family)
Projected from a reference pathway through KEGG orthologs, so not all of it need apply to this organism.
Class: Metabolism > Glycan biosynthesis and metabolism

## GPI-anchor biosynthesis, core oligosaccharide (module M00065, partly present)
1) 1-Phosphatidyl-D-myo-inositol => (GlcNAc)1 (Ino-P)1. UDP-N-acetyl-D-glucosamine + 1-Phosphatidyl-D-myo-inositol <=> UDP + G00143 (R05916, EC 2.4.1.198). Catalysed by phosphatidylinositol N-acetylglucosaminyltransferase subunit A: 123111111; phosphatidylinositol N-acetylglucosaminyltransferase subunit H: 123039849, 123068820; phosphatidylinositol N-acetylglucosaminyltransferase subunit Q: 123113491; phosphatidylinositol N-acetylglucosaminyltransferase subunit P: 123099185.
2) (GlcNAc)1 (Ino-P)1 => (GlcN)1 (Ino-P)1. G00143 + H2O <=> G00144 + Acetate (R05917, EC 3.5.1.89). Catalysed by N-acetylglucosaminylphosphatidylinositol deacetylase: 123191103.
3) (GlcN)1 (Ino-P)1 => (GlcN)1 (Ino(acyl)-P)1. Reaction R05918. No gene is listed for this step.
4) (GlcN)1 (Ino(acyl)-P)1 => (GlcN)1 (Ino(acyl)-P)1 (Man)1. Dolichyl phosphate D-mannose + G00145 <=> Dolichyl phosphate + G00146 (R05919, EC 2.4.1.-). Catalysed by GPI mannosyltransferase 1 subunit X: 123119522.
5) (GlcN)1 (Ino(acyl)-P)1 (Man)1 <=> (GlcN)1 (Ino(acyl)-P)1 (Man)2. Reaction R12350. No gene is listed for this step.
6) (GlcN)1 (Ino(acyl)-P)1 (Man)2 <=> (GlcN)1 (Ino(acyl)-P)1 (Man)2 (EtN)1 (P)1. G13128 + Phosphatidylethanolamine <=> G00148 + 1,2-Diacyl-sn-glycerol (R12351, EC 2.7.-.-). Catalysed by GPI ethanolamine phosphate transferase 1: 123127513.
7) (GlcN)1 (Ino(acyl)-P)1 (Man)2 (EtN)1 (P)1 => (GlcN)1 (Ino(acyl)-P)1 (Man)3 (EtN)1 (P)1. Dolichyl phosphate D-mannose + G00148 <=> Dolichyl phosphate + G00149 (R05922, EC 2.4.1.-). Catalysed by GPI mannosyltransferase 3: 123112760.
8) (GlcN)1 (Ino(acyl)-P)1 (Man)3 (EtN)1 (P)1 => (GlcN)1 (Ino(acyl)-P)1 (Man)3 (EtN)2 (P)2. Phosphatidylethanolamine + G00149 <=> 1,2-Diacyl-sn-glycerol + G13044 (R08107, EC 2.7.-.-). Catalysed by GPI ethanolamine phosphate transferase 2/3 subunit F: 123093576, 123098846, 123105784; GPI ethanolamine phosphate transferase 3 subunit O: 123102623.
9) (GlcN)1 (Ino(acyl)-P)1 (Man)3 (EtN)2 (P)2 => (GlcN)1 (Ino(acyl)-P)1 (Man)3 (EtN)3 (P)3. Phosphatidylethanolamine + G13044 <=> 1,2-Diacyl-sn-glycerol + G13152 (R12702, EC 2.7.-.-). Catalysed by GPI ethanolamine phosphate transferase 2/3 subunit F: 123093576, 123098846, 123105784; ethanolamine phosphate transferase 2 subunit G: 123145771.

## GPI-anchor remodeling (module M00983, partly present)
1) C22970 => C22971. C22970 + H2O <=> C22971 + Hexadecanoic acid (R13398, EC 3.-.-.-). Catalysed by GPI inositol-deacylase: 123103382, 123111585, 123120927.
2) C22971 => C22963. C22971 + H2O <=> C22963 + Ethanolamine phosphate (R13399, EC 3.1.-.-). Catalysed by ethanolamine phosphate phosphodiesterase: 123105087, 123113377, 123122894, 123152383, 123157336, 123165484.
3) C22963 => C22964. C22963 + H2O <=> C22964 + Unsaturated fatty acid (R13394, EC 3.1.1.-). Catalysed by post-GPI attachment to proteins factor 3: 123087739, 123093814, 123094086, 123099044, 123105986, 123114201, 123123687, 123149608, 123156926, 123166219.
4) C22964 => C22965. Reaction R13396. No gene is listed for this step.

## Further reactions
  (GlcN)1 (Ino(acyl)-P)1 (Man)4 (EtN)1 (P)1 + Phosphatidylethanolamine => (GlcN)1 (Ino(acyl)-P)1 (Man)4 (EtN)2 (P)2. Phosphatidylethanolamine + G00140 <=> 1,2-Diacyl-sn-glycerol + G00141 (R05923, EC 2.7.-.-). Catalysed by GPI ethanolamine phosphate transferase 2/3 subunit F: 123093576, 123098846, 123105784; GPI ethanolamine phosphate transferase 3 subunit O: 123102623.
  (GlcN)1 (Ino(acyl)-P)1 (Man)4 (EtN)2 (P)2 + Phosphatidylethanolamine => (GlcN)1 (Ino(acyl)-P)1 (Man)4 (EtN)3 (P)3. Phosphatidylethanolamine + G00141 <=> 1,2-Diacyl-sn-glycerol + G00151 (R05924, EC 2.7.-.-). Catalysed by GPI ethanolamine phosphate transferase 2/3 subunit F: 123093576, 123098846, 123105784; ethanolamine phosphate transferase 2 subunit G: 123145771.
  C22972 => Hexadecanoic acid + C22966. C22972 + H2O <=> C22966 + Hexadecanoic acid (R12687, EC 3.-.-.-). Catalysed by GPI inositol-deacylase: 123103382, 123111585, 123120927.
  C22966 => C22967. C22966 + H2O <=> C22967 + Unsaturated fatty acid (R13395, EC 3.1.1.-). Catalysed by post-GPI attachment to proteins factor 3: 123087739, 123093814, 123094086, 123099044, 123105986, 123114201, 123123687, 123149608, 123156926, 123166219.
  Cerotoyl-CoA + C22967 => C22968. C22967 + Cerotoyl-CoA <=> C22968 + CoA (R13397). Catalysed by membrane-bound O-acyltransferase GUP1_2: 123111295, 123180403, 123190900.

## Other genes on the map
  123107509: putative GPI-anchor transamidase [K05290]
  123062981: GPI transamidase component PIG-S-like [K05291]
  123080175: GPI transamidase component PIG-S-like [K05291]
